Organism: Mus musculus (translated from human by orthology)

Regulation collected from pathway and interaction resources:
Phosphorylation at Ser339 by Prkaca [PhosphoSite]

Target: Sorbs2
Identifier: Q3UTJ2
Protein name: Sorbin and SH3 domain-containing protein 2